Organism: Brassica oleracea
Source: PlantRegMap

Genes with the motif in their promoter (682):
LOC106331285, LOC106311141, LOC106335116, LOC106341440, LOC106332932, LOC106309731, LOC106320201, LOC106316000, LOC106336396, LOC106299352, LOC106345033, LOC106322682, LOC106316408, LOC106331263, LOC106311403, LOC106327133, LOC106333726, LOC106307442, LOC106309214, LOC106332833, LOC106339179, LOC106332447, LOC106329461, LOC106295639, LOC106329963,
LOC106316351, LOC106306349, LOC106302755, LOC106298311, LOC106320215, LOC106296127, LOC106316482, LOC106308471, LOC106322769, LOC106311156, LOC106335988, LOC106320945, LOC106343999, LOC106294512, LOC106333189, LOC106297083, LOC106305730, LOC106332209, LOC106315774, LOC106296120, LOC106306192, LOC106310011, LOC106309768, LOC106337358, LOC106323519,
LOC106335932, orf266, LOC106308829, LOC106301561, LOC106314496, LOC106309118, LOC106330787, LOC106343963, LOC106320819, LOC106337964, LOC106341284, LOC106322761, LOC106322253, LOC106300246, LOC106337790, LOC106319075, LOC106336228, LOC106302847, LOC106334268, LOC106329414, LOC106312289, LOC106313098, LOC106305697, LOC106315445, LOC106293468,
LOC106312627, LOC106343483, LOC106339331, LOC106305336, LOC106326923, LOC106301832, LOC106297734, LOC106296093, LOC106309702, LOC106294770, LOC106332058, LOC106344648, LOC106336357, LOC106303071, LOC106317574, LOC106328670, LOC106298475, LOC106306176, LOC106299988, LOC106335605, LOC106294018, LOC106317720, LOC106340862, LOC106321209, LOC106336255,
LOC106342596, LOC106302711, LOC106295004, LOC106321108, LOC106294951, LOC106342085, LOC106321254, LOC106328258, LOC106306353, LOC106317808, LOC106330038, LOC106336963, LOC106342621, LOC106333745, LOC106302899, LOC106324014, LOC106308209, LOC106296327, LOC106295788, LOC106334423, LOC106299436, LOC106335667, LOC106328079, LOC106318604, LOC106335494,
LOC106293851, LOC106301613, LOC106294267, LOC106333232, LOC106306553, LOC106301242, LOC106313030, LOC106318952, LOC106305472, LOC106341654, LOC106322542, LOC106342011, LOC106327741, LOC106329763, LOC106340898, LOC106340191, LOC106298498, LOC106300496, LOC106340787, LOC106299651, LOC106316223, LOC106325691, LOC106335824, LOC106304620, LOC106313156,
LOC106302213, LOC106331028, LOC106298769, LOC106332600, LOC106316655, LOC106305857, LOC106302623, LOC106296723, LOC106301362, LOC106313644, LOC106316876, LOC106335896, LOC106295102, LOC106327656, LOC106296339, LOC106339472, LOC106296404, LOC106321345, LOC106299911, LOC106339986, LOC106341725, LOC106337640, LOC106327479, LOC106336417, LOC106321252,
LOC106333065, LOC106324572, LOC106345060, LOC106307495, LOC106337396, LOC106326321, LOC106335809, LOC106321700, LOC106331046, LOC106343030, LOC106321779, LOC106307335, LOC106335820, LOC106325610, LOC106316499, LOC106319799, LOC106340888, LOC106325177, LOC106315095, LOC106342972, LOC106322715, LOC106328093, LOC106323640, LOC106339435, LOC106327125,
LOC106304317, LOC106328040, LOC106321310, LOC106296668, LOC106340023, LOC106314934, LOC106311813, LOC106309905, LOC106310976, LOC106342477, LOC106326915, LOC106345066, LOC106342603, LOC106333048, LOC106305480, LOC106342086, LOC106293701, LOC106309979, LOC106331515, LOC106322840, LOC106306241, LOC106303318, LOC106307685, LOC106315614, LOC106320188,
LOC106302776, LOC106341034, LOC106344954, LOC106313960, TRNAK-UUU, LOC106296788, LOC106309430, LOC106292621, LOC106342892, LOC106343776, LOC106303394, LOC106299674, LOC106307318, LOC106315646, LOC106315825, LOC106319200, LOC106323351, LOC106323514, LOC106303512, LOC106332849, LOC106335195, LOC106307702, LOC106317918, LOC106329726, LOC106296658,
LOC106325939, LOC106303733, LOC106322720, LOC106307018, LOC106316316, LOC106343566, LOC106293259, LOC106322872, LOC106321778, LOC106343903, LOC106292814, LOC106300227, LOC106299396, LOC106292591, LOC106323364, LOC106295092, LOC106300409, LOC106310887, LOC106345103, LOC106323475, LOC106305419, LOC106306790, LOC106334985, LOC106307476, LOC106315610,
LOC106306135, LOC106315119, LOC106295299, LOC106315599, LOC106305775, LOC106311758, LOC106294016, LOC106341818, LOC106295347, LOC106319732, LOC106296042, LOC106298157, LOC106315269, LOC106303979, LOC106304446, LOC106307121, LOC106310009, LOC106335456, LOC106336705, LOC106342012, LOC106303226, LOC106294923, LOC106322586, LOC106298730, LOC106310221,
LOC106343017, LOC106328379, LOC106311888, LOC106318502, LOC106300608, LOC106315300, LOC106325286, LOC106318334, LOC106315702, LOC106337590, LOC106324619, TRNAY-GUA, LOC106316088, LOC106318167, LOC106292901, LOC106343652, LOC106342365, LOC106318798, LOC106294563, LOC106300856, LOC106311280, LOC106301312, LOC106326774, LOC106322443, LOC106300775,
LOC106324621, LOC106336301, LOC106336792, LOC106295560, LOC106311253, LOC106294707, LOC106311135, LOC106316630, LOC106313826, LOC106317670, LOC106325974, LOC106341865, LOC106335808, LOC106337475, LOC106318171, LOC106320940, LOC106320670, LOC106309492, LOC106335990, LOC106322431, LOC106342741, LOC106302930, LOC106292604, LOC106301667, LOC106295170,
LOC106311963, nad6, LOC106341863, LOC106310959, LOC106319027, LOC106332840, LOC106329514, LOC106344251, LOC106298179, LOC106333140, LOC106304721, LOC106313532, LOC106318224, LOC106327064, LOC106303333, LOC106305787, LOC106311590, LOC106342358, LOC106329400, LOC106299124, LOC106313146, LOC106324700, LOC106335781, LOC106342876, LOC106307286,
LOC106322800, orf135, LOC106343218, LOC106295426, LOC106341985, LOC106305859, LOC106321347, LOC106298686, TRNAD-GUC, LOC106301599, LOC106324214, LOC106319754, LOC106343283, LOC106333816, LOC106337695, LOC106313856, LOC106292347, LOC106332253, LOC106299821, LOC106304989, LOC106320587, LOC106313268, LOC106317886, LOC106296151, LOC106318470,
LOC106300403, LOC106319751, LOC106340784, LOC106302274, LOC106296983, LOC106338798, LOC106343431, LOC106309855, LOC106341846, LOC106312610, LOC106308993, LOC106336463, LOC106319555, LOC106338817, LOC106303602, LOC106318579, LOC106326202, LOC106293561, LOC106305865, LOC106340393, LOC106335708, LOC106309628, LOC106305205, LOC106343578, LOC106295090,
LOC106320255, LOC106337312, LOC106318187, LOC106342457, LOC106323463, LOC106311715, LOC106308211, LOC106319776, LOC106325449, LOC106299908, LOC106343132, LOC106318941, LOC106317872, LOC106292987, LOC106296484, LOC106327996, LOC106342604, LOC106337010, LOC106339298, LOC106309941, LOC106309409, LOC106300994, LOC106318073, LOC106318123, LOC106306625,
LOC106334270, LOC106311324, LOC106321724, LOC106321087, LOC106317463, LOC106323231, LOC106339778, LOC106296931, LOC106317849, LOC106317784, LOC106335287, LOC106341025, LOC106335653, LOC106340752, LOC106318364, LOC106337024, LOC106304486, LOC106316642, LOC106322815, LOC106340487, LOC106331905, LOC106345007, LOC106319782, LOC106322519, LOC106331971,
LOC106293580, LOC106331634, LOC106304717, LOC106304076, LOC106314037, LOC106331927, LOC106308290, LOC106310148, LOC106318628, LOC106297867, LOC106325046, LOC106339714, LOC106320455, LOC106312407, LOC106295935, LOC106325289, LOC106321054, LOC106319547, LOC106304285, LOC106301756, LOC106325482, LOC106296318, LOC106318593, LOC106311951, LOC106314649,
LOC106316640, LOC106308658, LOC106319292, LOC106332465, LOC106294656, LOC106344019, LOC106300663, LOC106337450, LOC106319980, LOC106298975, LOC106307913, LOC106335954, LOC106306939, LOC106315315, LOC106335846, LOC106305786, LOC106334299, LOC106339057, LOC106325945, LOC106344982, LOC106299017, LOC106307152, LOC106333666, LOC106325314, LOC106317998,
LOC106340995, LOC106336223, LOC106319477, LOC106314584, LOC106328253, LOC106331791, LOC106294121, LOC106301757, TRNAL-UAG, LOC106319918, LOC106342375, LOC106332102, LOC106293625, LOC106304934, LOC106333589, LOC106324341, LOC106327960, LOC106304800, LOC106300620, LOC106342233, LOC106323637, LOC106314905, LOC106301636, LOC106318693, LOC106313392,
LOC106340607, LOC106339798, LOC106305267, LOC106325614, LOC106304777, LOC106297402, LOC106297054, LOC106294301, LOC106316259, LOC106343337, LOC106316567, LOC106303472, LOC106293072, LOC106308027, LOC106329391, LOC106320214, LOC106304653, LOC106315423, LOC106312350, LOC106330828, LOC106328146, LOC106335044, LOC106344193, LOC106337701, LOC106338723,
LOC106306667, LOC106329103, LOC106301220, LOC106295498, LOC106339533, LOC106304318, LOC106296013, LOC106306348, LOC106293936, LOC106310300, LOC106303506, LOC106318606, LOC106310039, LOC106331432, LOC106316758, LOC106339471, TRNAA-AGC, LOC106300656, LOC106334446, LOC106303101, LOC106315080, LOC106307429, LOC106334660, LOC106334639, LOC106296978,
LOC106335543, LOC106320671, LOC106317412, LOC106325377, LOC106317750, LOC106304524, LOC106301297, LOC106334974, LOC106312429, LOC106317832, LOC106334533, LOC106293845, LOC106337310, LOC106293739, LOC106324325, LOC106343399, LOC106316402, LOC106304814, rrn5, LOC106293291, LOC106338414, LOC106335397, TRNAM-CAU, LOC106297084, LOC106315941,
LOC106302424, LOC106331197, LOC106324723, LOC106342202, LOC106309988, LOC106308425, TRNAV-AAC, LOC106312777, LOC106319484, LOC106304152, LOC106309354, LOC106300179, LOC106306072, LOC106305470, LOC106334717, LOC106309659, LOC106307274, LOC106319120, LOC106331305, LOC106337377, LOC106295553, LOC106341683, LOC106341117, LOC106338848, LOC106333831,
LOC106342958, LOC106336542, LOC106313205, LOC106300471, LOC106343799, LOC106343430, LOC106296392, LOC106305382, LOC106338791, LOC106317379, LOC106295163, LOC106326095, LOC106344527, LOC106299571, LOC106314411, LOC106311716, LOC106310361, LOC106294785, LOC106302204, LOC106305415, LOC106338806, LOC106295822, LOC106313422, LOC106329503, LOC106302756,
LOC106305833, LOC106328110, LOC106336604, LOC106315008, LOC106312530, LOC106344044, LOC106342094

Regulon: LOC106312572 targets
